Mureine biosynthesis in Pseudorhizobium banfieldiae NT-26

Genome GCF_000967425.1 (Alphaproteobacteria); 11 of 11 orthologous groups present.

- MurA, UDP-N-acetylglucosamine enolpyruvyl transferase (COG0766; EC 2.5.1.7): NT26_RS00905 (WP_052636899.1, 430 aa)
  phosphoenolpyruvate + UDP-N-acetyl-alpha-D-glucosamine = UDP-N-acetyl-3-O-(1-carboxyvinyl)-alpha-D-glucosamine + phosphate
- MurB, UDP-N-acetylmuramate dehydrogenase (COG0812; 1.3.1.98): NT26_RS10280 (WP_052638708.1, 324 aa)
  UDP-N-acetyl-alpha-D-muramate + NADP(+) = UDP-N-acetyl-3-O-(1-carboxyvinyl)-alpha-D-glucosamine + NADPH + H(+)
- MurC, UDP-N-acetylmuramate-alanine ligase (COG0773; EC 6.3.2.8): NT26_RS10285 (WP_052638709.1, 470 aa)
  UDP-N-acetyl-alpha-D-muramate + L-alanine + ATP = UDP-N-acetyl-alpha-D-muramoyl-L-alanine + ADP + phosphate + H(+)
- MurD, UDP-N-acetylmuramoylalanine-D-glutamate ligase (COG0771; EC 6.3.2.9): NT26_RS10300 (WP_052638713.1, 468 aa)
  UDP-N-acetyl-alpha-D-muramoyl-L-alanine + D-glutamate + ATP = UDP-N-acetyl-alpha-D-muramoyl-L-alanyl-D-glutamate + ADP + phosphate + H(+)
- MurE, UDP-N-acetylmuramyl tripeptide synthase (COG0769; EC 6.3.2.13): NT26_RS10315 (WP_052638718.1, 486 aa)
  UDP-N-acetyl-alpha-D-muramoyl-L-alanyl-D-glutamate + meso-2,6-diaminopimelate + ATP = UDP-N-acetyl-alpha-D-muramoyl-L-alanyl-gamma-D-glutamyl-meso-2,6-diaminopimelate + ADP + phosphate + H(+)
- MurF, UDP-N-acetylmuramyl pentapeptide synthase (COG0770; EC 6.3.2.10): NT26_RS10310 (WP_052638716.1, 477 aa)
  UDP-N-acetyl-alpha-D-muramoyl-L-alanyl-gamma-D-glutamyl-L-lysine + D-alanyl-D-alanine + ATP = UDP-N-acetyl-alpha-D-muramoyl-L-alanyl-gamma-D-glutamyl-L-lysyl-D-alanyl-D-alanine + ADP + phosphate + H(+)
- Rfe, UDP-N-acetylmuramyl pentapeptide phosphotransferase/UDP-N-acetylglucosamine-1-phosphate transferase (COG0472; EC 2.7.8.13): NT26_RS10305 (WP_052638714.1, 367 aa)
  UDP-N-acetyl-alpha-D-muramoyl-L-alanyl-gamma-D-glutamyl-L-lysyl-D-alanyl-D-alanine + di-trans,octa-cis-undecaprenyl phosphate = Mur2Ac(oyl-L-Ala-gamma-D-Glu-L-Lys-D-Ala-D-Ala)-di-trans,octa-cis-undecaprenyl diphosphate + UMP
- MurG, UDP-N-acetylglucosamine:LPS N-acetylglucosamine transferase (COG0707; EC 2.4.1.227): NT26_RS10290 (WP_052638710.1, 374 aa)
  Mur2Ac(oyl-L-Ala-gamma-D-Glu-L-Lys-D-Ala-D-Ala)-di-trans,octa-cis-undecaprenyl diphosphate + UDP-N-acetyl-alpha-D-glucosamine = beta-D-GlcNAc-(1->4)-Mur2Ac(oyl-L-Ala-gamma-D-Glu-L-Lys-D-Ala-D-Ala)-di-trans,octa-cis-undecaprenyl diphosphate + UDP + H(+)
- MurI, Glutamate racemase (COG0796; EC 5.1.1.3): NT26_RS09735 (WP_052638614.1, 266 aa)
  L-glutamate = D-glutamate
- DdlA, D-alanine-D-alanine ligase (COG1181; EC 6.3.2.4): NT26_RS01470 (WP_052641674.1, 600 aa), NT26_RS10275 (WP_052638707.1, 308 aa)
  2 D-alanine + ATP = D-alanyl-D-alanine + ADP + phosphate + H(+)
- Alr, Alanine racemase (COG0787; EC 5.1.1.1): NT26_RS05330 (WP_052637771.1, 386 aa)
  L-alanine = D-alanine
